One subsystem of EMBL GEMs Flavobacterium terrae DSM 18829, a genome-scale metabolic model of Flavobacterium terrae DSM 18829: 61 reactions and 2 genes.
The model file names no subsystems; reactions are grouped by the subsystem or pathway that their identifiers have in BiGG, VMH, KEGG or MetaCyc, so a group may be only a fragment of its pathway.

- L-alanine-D-glutamate-meso-2,6-diaminoheptanedioate [extracellular space] ⇌ L-alanine-D-glutamate-meso-2,6-diaminoheptanedioate [periplasm]. LalaDgluMdap (tripeptide) transport via diffusion (extracellular to periplasm), no gene assigned.
- Acetate [extracellular space] ⇌ Acetate [periplasm]. Acetate transport via diffusion (extracellular to periplasm), encoded by WP_073309728.1 or WP_073312018.1.
- D-Alanyl-D-alanine [extracellular space] ⇌ D-Alanyl-D-alanine [periplasm]. D-alanyl-D-alanine (DalaDala) transport via diffusion (extracellular to periplasm), no gene assigned.
- N-Acetyl-D-glucosamine(anhydrous)N-Acetylmuramic acid [extracellular space] ⇌ N-Acetyl-D-glucosamine(anhydrous)N-Acetylmuramic acid [periplasm]. GlcNAc-anhMurNAc transport via diffusion (extracellular to periplasm), no gene assigned.
- L-Asparagine [extracellular space] ⇌ L-Asparagine [periplasm]. L-asparagine transport via diffusion (extracellular to periplasm), no gene assigned.
- Butyrate (n-C4:0) [extracellular space] ⇌ Butyrate (n-C4:0) [periplasm]. Butyrate transport via diffusion (extracellular to periplasm), encoded by WP_073309728.1 or WP_073312018.1.
- Calcium [extracellular space] ⇌ Calcium [periplasm]. Calcium (Ca+2) transport via diffusion (extracellular to periplasm) (EC 3.6.3.8), encoded by WP_073309728.1 or WP_073312018.1.
- Cadmium [extracellular space] ⇌ Cadmium [periplasm]. Cadmium (Cd+2) transport via diffusion (extracellular to periplasm), encoded by WP_073309728.1 or WP_073312018.1.
- Chloride [extracellular space] ⇌ Chloride [periplasm]. Chloride (Cl-1) transport via diffusion (extracellular to periplasm), encoded by WP_073309728.1 or WP_073312018.1.
- CO2 [extracellular space] ⇌ CO2 [periplasm]. CO2 transport via diffusion (extracellular to periplasm), encoded by WP_073309728.1 or WP_073312018.1.
- Co2+ [extracellular space] ⇌ Co2+ [periplasm]. Cobalt (Co+2) transport via diffusion (extracellular to periplasm), encoded by WP_073309728.1 or WP_073312018.1.
- Cu2+ [extracellular space] ⇌ Cu2+ [periplasm]. Copper (Cu+2) transport via diffusion (extracellular to periplasm), encoded by WP_073309728.1 or WP_073312018.1.
- Cu+ [extracellular space] ⇌ Cu+ [periplasm]. Copper (Cu+1) transport via diffusion (extracellular to periplasm), encoded by WP_073309728.1 or WP_073312018.1.
- D-Alanine [extracellular space] ⇌ D-Alanine [periplasm]. D-Alanine transport via diffusion (extracellular to periplasm), no gene assigned.
- Deoxyguanosine [extracellular space] ⇌ Deoxyguanosine [periplasm]. Deoxyguanosine transport via diffusion (extracellular to periplasm), no gene assigned.
- Deoxyinosine [extracellular space] ⇌ Deoxyinosine [periplasm]. Deoxyinosine transport via diffusion (extracellular to periplasm), no gene assigned.
- Ethanol [extracellular space] ⇌ Ethanol [periplasm]. Ethanol transport via diffusion (extracellular to periplasm), encoded by WP_073309728.1 or WP_073312018.1.
- Fe2+ [extracellular space] ⇌ Fe2+ [periplasm]. Iron (II) transport via diffusion (extracellular to periplasm), encoded by WP_073309728.1 or WP_073312018.1.
- Fe3+ [extracellular space] ⇌ Fe3+ [periplasm]. Iron (III) transport via diffusion (extracellular to periplasm), encoded by WP_073309728.1 or WP_073312018.1.
- Formate [extracellular space] ⇌ Formate [periplasm]. Formate transport via diffusion (extracellular to periplasm), encoded by WP_073309728.1 or WP_073312018.1.
- L-Fucose [extracellular space] ⇌ L-Fucose [periplasm]. L-fucose transport via diffusion (extracellular to periplasm), no gene assigned.
- Fumarate [extracellular space] ⇌ Fumarate [periplasm]. Fumarate transport via diffusion (extracellular to periplasm), no gene assigned.
- Sn-Glycero-3-phosphoethanolamine [extracellular space] ⇌ Sn-Glycero-3-phosphoethanolamine [periplasm]. Glycero-3-phosphoethanolamine transport via diffusion (extracellular to periplasm), no gene assigned.
- D-Galactose [extracellular space] ⇌ D-Galactose [periplasm]. D-galactose transport via diffusion (extracellular to periplasm), no gene assigned.
- D-Gluconate [extracellular space] ⇌ D-Gluconate [periplasm]. D-gluconate transport via diffusion (extracellular to periplasm), no gene assigned.
- D-Glucuronate [extracellular space] ⇌ D-Glucuronate [periplasm]. D-glucuronat transport via diffusion (extracellular to periplasm), encoded by WP_073309728.1 or WP_073312018.1.
- L-Glutamine [extracellular space] ⇌ L-Glutamine [periplasm]. L-glutamine transport via diffusion (extracellular to periplasm), no gene assigned.
- Glycerol [extracellular space] ⇌ Glycerol [periplasm]. Glycerol transport via diffusion (extracellular to periplasm), encoded by WP_073309728.1 or WP_073312018.1.
- Guanosine [extracellular space] ⇌ Guanosine [periplasm]. Guanosine transport via diffusion (extracellular to periplasm), no gene assigned.
- H2O [extracellular space] ⇌ H2O [periplasm]. H2O transport via diffusion (extracellular to periplasm), encoded by WP_073309728.1 or WP_073312018.1 (can also be spontaneous).
- Hydrogen sulfide [extracellular space] ⇌ Hydrogen sulfide [periplasm]. H2s transport via diffusion (extracellular to periplasm), no gene assigned.
- H2 [extracellular space] ⇌ H2 [periplasm]. Hydrogen transport via diffusion (extracellular to periplasm), encoded by WP_073309728.1 or WP_073312018.1.
- 3-(3-hydroxy-phenyl)propionate [extracellular space] ⇌ 3-(3-hydroxy-phenyl)propionate [periplasm]. 3-(3-hydroxyphenyl)propionate transport via diffusion (extracellular to periplasm), no gene assigned.
- H+ [extracellular space] ⇌ H+ [periplasm]. Proton transport via diffusion (extracellular to periplasm), encoded by WP_073309728.1 or WP_073312018.1.
- Hypoxanthine [extracellular space] ⇌ Hypoxanthine [periplasm]. Hypoxanthine transport via diffusion (extracellular to periplasm), encoded by WP_073309728.1 or WP_073312018.1.
- L-Isoleucine [extracellular space] ⇌ L-Isoleucine [periplasm]. L-isoleucine transport via diffusion (extracellular to periplasm), encoded by WP_073309728.1 or WP_073312018.1.
- Potassium [extracellular space] ⇌ Potassium [periplasm]. Potassium transport via diffusion (extracellular to periplasm), encoded by WP_073309728.1 or WP_073312018.1.
- L-alanine-D-glutamate [extracellular space] ⇌ L-alanine-D-glutamate [periplasm]. L-alanyl-D-glutamate transport via diffusion (extracellular to periplasm), no gene assigned.
- Lactose [extracellular space] ⇌ Lactose [periplasm]. Lactose transport via diffusion (extracellular to periplasm), no gene assigned.
- L-Leucine [extracellular space] ⇌ L-Leucine [periplasm]. L-leucine transport via diffusion (extracellular to periplasm), encoded by WP_073309728.1 or WP_073312018.1.
- Melibiose [extracellular space] ⇌ Melibiose [periplasm]. Melibiose transport via diffusion (extracellular to periplasm), no gene assigned.
- Methanol [extracellular space] ⇌ Methanol [periplasm]. Methanol transport via diffusion (extracellular to periplasm), encoded by WP_073309728.1 or WP_073312018.1.
- Magnesium [extracellular space] ⇌ Magnesium [periplasm]. Magnesium (Mg+2) transport via diffusion (extracellular to periplasm), encoded by WP_073309728.1 or WP_073312018.1.
- Mn2+ [extracellular space] ⇌ Mn2+ [periplasm]. Manganese (Mn+2) transport via diffusion (extracellular to periplasm), encoded by WP_073309728.1 or WP_073312018.1.
- Sodium [extracellular space] ⇌ Sodium [periplasm]. Sodium transport via diffusion (extracellular to periplasm), encoded by WP_073309728.1 or WP_073312018.1.
- Ammonium [extracellular space] ⇌ Ammonium [periplasm]. Ammonia transport via diffusion (extracellular to periplasm), encoded by WP_073309728.1 or WP_073312018.1 (can also be spontaneous).
- Nickel [extracellular space] ⇌ Nickel [periplasm]. Nickel transport via diffusion (extracellular to periplasm), encoded by WP_073309728.1 or WP_073312018.1.
- Nitrite [extracellular space] ⇌ Nitrite [periplasm]. Nitrite transport via diffusion (extracellular to periplasm), encoded by WP_073309728.1 or WP_073312018.1.
- Nitrate [extracellular space] ⇌ Nitrate [periplasm]. Nitrate transport via diffusion (extracellular to periplasm), encoded by WP_073309728.1 or WP_073312018.1.
- Oxaloacetate [extracellular space] ⇌ Oxaloacetate [periplasm]. Oxaloacetate transport via diffusion extracellular to periplasm (EC 5.3.2.2), no gene assigned.
- Orotate [extracellular space] ⇌ Orotate [periplasm]. Orotate transport via diffusion (extracellular to periplasm), no gene assigned.
- Phosphate [extracellular space] ⇌ Phosphate [periplasm]. Phosphate transport via diffusion (extracellular to periplasm), encoded by WP_073309728.1 or WP_073312018.1.
- Propionate (n-C3:0) [extracellular space] ⇌ Propionate (n-C3:0) [periplasm]. Propionate transport via diffusion, encoded by WP_073309728.1 or WP_073312018.1.
- Putrescine [extracellular space] ⇌ Putrescine [periplasm]. Putrescine transport via diffusion (extracellular to periplasm), no gene assigned.
- Pyruvate [extracellular space] ⇌ Pyruvate [periplasm]. Pyruvate transport via diffusion (extracellular to periplasm), encoded by WP_073309728.1 or WP_073312018.1.
- Sulfate [extracellular space] ⇌ Sulfate [periplasm]. Sulfate transport via diffusion (extracellular to periplasm), encoded by WP_073309728.1 or WP_073312018.1.
- Succinate [extracellular space] ⇌ Succinate [periplasm]. Succinate transport via diffusion (extracellular to periplasm), no gene assigned.
- D-tartrate [extracellular space] ⇌ D-tartrate [periplasm]. D-tartrate transport via diffusion (extracellular to periplasm), no gene assigned.
- Thiosulfate [extracellular space] ⇌ Thiosulfate [periplasm]. Thiosulfate transport via diffusion (extracellular to periplasm), encoded by WP_073309728.1 or WP_073312018.1.
- L-Valine [extracellular space] ⇌ L-Valine [periplasm]. L-valine transport via diffusion (extracellular to periplasm), encoded by WP_073309728.1 or WP_073312018.1.
- Zinc [extracellular space] ⇌ Zinc [periplasm]. Zinc (Zn+2) transport via diffusion (extracellular to periplasm), encoded by WP_073309728.1 or WP_073312018.1.

Subsystem: Transport, Outer Membrane Porin